Organism: Alteromonas australica. Proteins placed by automatic annotation (unreviewed entries).

Sub-pathway: XMP from IMP
Step 1 of 1: IMP dehydrogenase (EC 1.1.1.205). Genes: guaB (EP13_12915, A0A075P0Z5)
  IMP + NAD(+) + H2O = XMP + NADH + H(+) [RHEA:11708]

Pathway: XMP biosynthesis via de novo pathway (purine metabolism) in Alteromonas australica.
